A KEGG organism pathway
Organism: Phoenix dactylifera (date palm) (Eukaryotes > Plants > Monocots > Palm family)
Genes are placed on KEGG's reference pathway by orthology. The organism may not use every step.

[Reaction sequence 1]
(1) 5-(2-Hydroxyethyl)-4-methylthiazole => 4-Methyl-5-(2-phosphooxyethyl)thiazole. ATP + 5-(2-Hydroxyethyl)-4-methylthiazole <=> ADP + 4-Methyl-5-(2-phosphooxyethyl)thiazole (R04448, EC 2.7.1.50). Catalysed by hydroxyethylthiazole kinase: 103723570.
(2) New starting compound: 4-Amino-5-hydroxymethyl-2-methylpyrimidine => 4-Amino-2-methyl-5-(phosphooxymethyl)pyrimidine. ATP + 4-Amino-5-hydroxymethyl-2-methylpyrimidine <=> ADP + 4-Amino-2-methyl-5-(phosphooxymethyl)pyrimidine (R03471, EC 2.7.1.49). Catalysed by hydroxymethylpyrimidine kinase / phosphomethylpyrimidine kinase / thiamine-phosphate diphosphorylase: TH1 (103704834).
(3) 4-Amino-2-methyl-5-(phosphooxymethyl)pyrimidine => 4-Amino-5-hydroxymethyl-2-methylpyrimidine diphosphate. ATP + 4-Amino-2-methyl-5-(phosphooxymethyl)pyrimidine <=> ADP + 4-Amino-5-hydroxymethyl-2-methylpyrimidine diphosphate (R04509, EC 2.7.4.7). Catalysed by hydroxymethylpyrimidine kinase / phosphomethylpyrimidine kinase / thiamine-phosphate diphosphorylase: TH1.
(4) 4-Amino-5-hydroxymethyl-2-methylpyrimidine diphosphate + 4-Methyl-5-(2-phosphooxyethyl)thiazole => Thiamin monophosphate. 4-Amino-5-hydroxymethyl-2-methylpyrimidine diphosphate + 4-Methyl-5-(2-phosphooxyethyl)thiazole <=> Diphosphate + Thiamin monophosphate (R03223, EC 2.5.1.3). Catalysed by hydroxymethylpyrimidine kinase / phosphomethylpyrimidine kinase / thiamine-phosphate diphosphorylase: TH1.

[Reaction sequence 2 (genes listed for only part of it)]
(1) Glycine + NAD+ => ADP-5-ethyl-4-methylthiazole-2-carboxylate. NAD+ + Glycine + [Protein]-L-cysteine <=> ADP-5-ethyl-4-methylthiazole-2-carboxylate + Nicotinamide + [Protein]-dehydroalanine + 3 H2O (R10685, EC 2.4.2.60). Catalysed by cysteine-dependent adenosine diphosphate thiazole synthase: 103716822, 103721429, 120107672.
(2) ADP-5-ethyl-4-methylthiazole-2-carboxylate => 2-(2-Carboxy-4-methylthiazol-5-yl)ethyl phosphate. Reaction R10711. No gene is listed for this step.
(3) New starting compound: Aminoimidazole ribotide => 4-Amino-2-methyl-5-(phosphooxymethyl)pyrimidine. Aminoimidazole ribotide + S-Adenosyl-L-methionine <=> 4-Amino-2-methyl-5-(phosphooxymethyl)pyrimidine + 5'-Deoxyadenosine + L-Methionine + Formate + CO (R03472, EC 4.1.99.17). Catalysed by phosphomethylpyrimidine synthase: 103704055.
(4) 4-Amino-2-methyl-5-(phosphooxymethyl)pyrimidine => 4-Amino-5-hydroxymethyl-2-methylpyrimidine diphosphate. Reaction R04509 (TH1), as in step 3 of reaction sequence 1.
(5) 4-Amino-5-hydroxymethyl-2-methylpyrimidine diphosphate + 2-(2-Carboxy-4-methylthiazol-5-yl)ethyl phosphate => Thiamin monophosphate. 4-Amino-5-hydroxymethyl-2-methylpyrimidine diphosphate + 2-(2-Carboxy-4-methylthiazol-5-yl)ethyl phosphate <=> Thiamin monophosphate + Diphosphate + CO2 (R10712, EC 2.5.1.3). Catalysed by hydroxymethylpyrimidine kinase / phosphomethylpyrimidine kinase / thiamine-phosphate diphosphorylase: TH1.
(6) Thiamin monophosphate => Thiamine. Thiamin monophosphate + H2O <=> Thiamine + Orthophosphate (R02135, EC 3.1.3.100). Catalysed by ribosome biogenesis GTPase / thiamine phosphate phosphatase: EMB1688 (103696319); thiamine phosphate phosphatase / amino-HMP aminohydrolase: 103706963, 103711873.
(7) Thiamine => Thiamin diphosphate. Reaction R00619. No gene is listed for this step.

[Further reactions]
* Thiamin diphosphate => Thiamin monophosphate. Thiamin diphosphate + H2O <=> Thiamin monophosphate + Orthophosphate (R00615, EC 3.6.1.15, 3.6.1.-). Catalysed by nucleoside-triphosphatase: 103720917, 120103760; ribosome biogenesis GTPase / thiamine phosphate phosphatase: EMB1688.
* Thiamin diphosphate => Thiamin triphosphate. Thiamin diphosphate + ADP <=> Thiamin triphosphate + AMP (R11319, EC 2.7.4.3). Catalysed by adenylate kinase: 103702935, 103706453, 103716608, 103717163, 103717581, 103722874, 103723699, 120111363.
* N-Formyl-4-amino-5-aminomethyl-2-methylpyrimidine => 4-Amino-5-aminomethyl-2-methylpyrimidine. N-Formyl-4-amino-5-aminomethyl-2-methylpyrimidine + H2O <=> 4-Amino-5-aminomethyl-2-methylpyrimidine + Formate (R11313, EC 3.5.1.-). Catalysed by formylaminopyrimidine deformylase / aminopyrimidine aminohydrolase: 103724035.
* 4-Amino-5-aminomethyl-2-methylpyrimidine => 4-Amino-5-hydroxymethyl-2-methylpyrimidine. 4-Amino-5-aminomethyl-2-methylpyrimidine + H2O <=> 4-Amino-5-hydroxymethyl-2-methylpyrimidine + Ammonia (R09993, EC 3.5.99.-). Catalysed by formylaminopyrimidine deformylase / aminopyrimidine aminohydrolase: 103724035; thiamine phosphate phosphatase / amino-HMP aminohydrolase: 103706963, 103711873.
* D-Glyceraldehyde 3-phosphate + Pyruvate => 1-Deoxy-D-xylulose 5-phosphate. Pyruvate + D-Glyceraldehyde 3-phosphate <=> 1-Deoxy-D-xylulose 5-phosphate + CO2 (R05636, EC 2.2.1.7). Catalysed by 1-deoxy-D-xylulose-5-phosphate synthase: 103697243, 103708798, 103710963, 103722251, 120112838.
* [Enzyme]-cysteine + L-Cysteine => [Enzyme]-S-sulfanylcysteine. [Enzyme]-cysteine + L-Cysteine <=> [Enzyme]-S-sulfanylcysteine + L-Alanine (R07460, EC 2.8.1.7). Catalysed by cysteine desulfurase: 103697467, 103713660.

[Compounds on the reference map, across all species]
NAD+; Pyridoxal phosphate; Pyruvate; Glycine; Thiamin diphosphate; L-Tyrosine; L-Cysteine; D-Glyceraldehyde 3-phosphate; Thiamine; Thiamin monophosphate; 4-Amino-5-hydroxymethyl-2-methylpyrimidine; Thiamine acetic acid; Thiamin triphosphate; Aminoimidazole ribotide; 5-(2-Hydroxyethyl)-4-methylthiazole; 4-Methyl-5-(2-phosphooxyethyl)thiazole; 4-Amino-2-methyl-5-(phosphooxymethyl)pyrimidine; 4-Amino-5-hydroxymethyl-2-methylpyrimidine diphosphate; Thiamine aldehyde; 1-Deoxy-D-xylulose 5-phosphate; Iminoglycine; Sulfur-carrier protein; [Enzyme]-cysteine; [Enzyme]-S-sulfanylcysteine; Adenylyl-[sulfur-carrier protein]; Thiocarboxy-[sulfur-carrier protein]; N-Formyl-4-amino-5-aminomethyl-2-methylpyrimidine; 2-[(2R,5Z)-2-Carboxy-4-methylthiazol-5(2H)-ylidene]ethyl phosphate; 2-(2-Carboxy-4-methylthiazol-5-yl)ethyl phosphate; 4-Amino-5-aminomethyl-2-methylpyrimidine; ADP-5-ethyl-4-methylthiazole-2-carboxylate

Name of this pathway: Thiamine metabolism - Phoenix dactylifera (date palm)
KEGG pathway pda00730
Class: Metabolism > Metabolism of cofactors and vitamins

[Modules complete in this genome]
* Thiamine salvage pathway, HMP/HET => TMP (M00899)

[Related pathways]
* Glycolysis / Gluconeogenesis; Purine metabolism; Glycine, serine and threonine metabolism; Cysteine and methionine metabolism; Phenylalanine, tyrosine and tryptophan biosynthesis; Vitamin B6 metabolism
